Pathway: Histidine metabolism - Acetobacter ghanensis
KEGG pathway aghn00340
Organism: Acetobacter ghanensis (Prokaryotes > Bacteria > Alphaproteobacteria > Acetobacter)
Derived from the reference map by orthology, which does not show that the pathway is active here.
Only part of this genome's gene assignments is listed here.
Class: Metabolism > Amino acid metabolism

Reactions
- 3-(Imidazol-4-yl)-2-oxopropyl phosphate <=> L-Histidinol phosphate. L-Histidinol phosphate + 2-Oxoglutarate <=> 3-(Imidazol-4-yl)-2-oxopropyl phosphate + L-Glutamate (R03243, EC 2.6.1.9). Catalysed by histidinol-phosphate aminotransferase: hisC (AGA_953).
- L-Glutamate + L-Cysteine => gamma-L-Glutamyl-L-cysteine. ATP + L-Glutamate + L-Cysteine <=> ADP + Orthophosphate + gamma-L-Glutamyl-L-cysteine (R00894, EC 6.3.2.2). Catalysed by glutamate---cysteine ligase: gsh1 (AGA_2131).
